Organism: Roseibium alexandrii DFL-11. Proteins placed by automatic annotation (unreviewed entries).

Sub-pathway: 2-hydroxy-3-oxosuccinate from L-tartrate
Step 1 of 1: tartrate dehydrogenase (EC 1.1.1.93); D-malate dehydrogenase (decarboxylating) (EC 1.1.1.83); tartrate decarboxylase (EC 4.1.1.73). Genes: SADFL11_2629 (A0A5E8GZI3)
  tartrate + NAD(+) = 2-hydroxy-3-oxosuccinate + NADH + H(+) [RHEA:18853]
  (2R,3S)-tartrate + NAD(+) = 2-hydroxy-3-oxosuccinate + NADH + H(+) [RHEA:16457]
  (R)-malate + NAD(+) = pyruvate + CO2 + NADH [RHEA:18365]
  (2R,3R)-tartrate + H(+) = (R)-glycerate + CO2 [RHEA:13317]
  (2R,3R)-tartrate + NAD(+) = 2-hydroxy-3-oxosuccinate + NADH + H(+) [RHEA:15209]

Pathway: tartrate degradation (carbohydrate acid metabolism) in Roseibium alexandrii DFL-11.
